# Exopolysaccharide biosynthesis - Celerinatantimonas diazotrophica
KEGG pathway cdiz00543
Organism: Celerinatantimonas diazotrophica (Prokaryotes > Bacteria > other Gammaproteobacteria > Celerinatantimonas)
Derived from the reference map by orthology, which does not show that the pathway is active here.
Class: Metabolism > Glycan biosynthesis and metabolism

Extracellular polysaccharides or exopolysaccharides (EPS) are diverse macromolecules synthesized by microorganisms and secreted into the surrounding environment. Major parts of biofilms for bacterial communities are formed by exopolysaccharides, such as colonic acid, alginate, Psl polysaccharide, poly-N-acetyl-glucosamine and vibrio polysaccharide. Other examples of EPSs include amylovoran and stewartan in plant-pathogenic bacteria, as well as industrially used xanthan.

## Genes
wcaJ (CEDIAZO_02893): UDP-glucose:undecaprenyl-phosphate glucose-1-phosphate transferase [K03606; EC 2.7.8.31]
cysE (CEDIAZO_00611): Serine acetyltransferase [K00640; EC 2.3.1.30]
